23S rRNA modification in Acidihalobacter yilgarnensis F5

Genome GCF_001753245.1 (Gammaproteobacteria); 7 of 12 orthologous groups present.

- RlmE, 23S rRNA U2552 (ribose-2'-O)-methylase RlmE/FtsJ (COG0293; EC 2.1.1.166): BI364_RS05725 (WP_070077913.1, 207 aa)
- RlmH, 23S rRNA pseudoU1915 N3-methylase RlmH (COG1576; EC 2.1.1.177): BI364_RS12225 (WP_070078983.1, 156 aa)
- RlmJ, 23S rRNA A2030 N6-methylase RlmJ (COG2961; EC 2.1.1.266): BI364_RS05350 (WP_070077859.1, 287 aa)
- RlmK, 23S rRNA G2069 N7-methylase RlmK or C1962 C5-methylase RlmI (COG1092; EC 2.1.1.264): BI364_RS03395 (WP_070079859.1, 396 aa)
- RlmN, 23S rRNA A2503 and tRNA A37 adenine C2-methylase RlmN (COG0820; EC 2.1.1.192): BI364_RS09845 (WP_233279623.1, 368 aa)
- RlhA, 23S rRNA C2501 and tRNA U34 5'-hydroxylation protein RlhA/YrrN/YrrO (COG0826): BI364_RS05080 (WP_070077822.1, 337 aa), BI364_RS05085 (WP_070077823.1, 305 aa)
- RluA, 23S rRNA- or tRNA-specific pseudouridine synthase RluA (COG0564; EC 5.4.99.28;EC 5.4.99.29): BI364_RS08450 (WP_070078367.1, 320 aa), BI364_RS14345 (WP_070079329.1, 320 aa)
Not found in this genome: RlmF (COG3129), RlmL (COG0116), RlmM (COG2933), MrnC (COG1939), YhaM (COG3481)
